A KEGG organism pathway
Organism: Minwuia sp. contig_746 (Prokaryotes > Bacteria > Alphaproteobacteria > Minwuia)
Genes are placed on KEGG's reference pathway by orthology. The organism may not use every step.
Only part of this genome's gene assignments is listed here.

[Interactions and regulation (reference wiring, genes placed by orthology)]
* Nitrogen is linked to ACMVY4_10010 [ntrY] (relation type not given).
* ACMVY4_14645 [mcp] activates cheB by phosphorylation.
* cheB inhibits ACMVY4_14645 [mcp] by demethylation.

[Genes]
* ccoN (ACMVY4_15280): cytochrome c oxidase cbb3-type subunit I [K00404; EC 7.1.1.9]
* ccoO (ACMVY4_15275): cytochrome c oxidase cbb3-type subunit II [K00405]
* ccoP (ACMVY4_15265): cytochrome c oxidase cbb3-type subunit III [K00406]
* petA (ACMVY4_04130): ubiquinol-cytochrome c reductase iron-sulfur subunit [K00411; EC 7.1.1.8]
* cydB (ACMVY4_10205): cytochrome bd ubiquinol oxidase subunit II [K00426; EC 7.1.1.7]
* ACMVY4_04850: acetyl-CoA acetyltransferase [K00626; EC 2.3.1.9]
* ACMVY4_05135: acetyl-CoA C-acetyltransferase [K00626; EC 2.3.1.9]
* ACMVY4_21040: acetyl-CoA acetyltransferase [K00626; EC 2.3.1.9]
* ACMVY4_01095: [protein-PII] uridylyltransferase [K00990; EC 2.7.7.59]
* glsA (ACMVY4_06425): glutaminase [K01425; EC 3.5.1.2]
* wecB (ACMVY4_02480): UDP-N-acetylglucosamine 2-epimerase (non-hydrolysing) [K01791; EC 5.1.3.14]
* ACMVY4_08390: substrate-binding domain-containing protein [K02040]
* dnaA (ACMVY4_08860): chromosomal replication initiator protein [K02313]
* ACMVY4_18035: flagellin [K02406]
* rpoN (ACMVY4_03245): RNA polymerase sigma-54 factor [K03092]
* ACMVY4_14645: methyl-accepting chemotaxis protein [K03406]
* cheB (ACMVY4_00885): two-component system, chemotaxis family, protein-glutamate methylesterase/glutaminase [K03412; EC 3.1.1.61, 3.5.1.44]
* msrP (ACMVY4_04485): methionine sulfoxide reductase catalytic subunit [K07147; EC 1.8.-.-]
* phoB (ACMVY4_08365): two-component system, OmpR family, phosphate regulon response regulator PhoB [K07657]
* ACMVY4_04490: sensor histidine kinase [K07716; EC 2.7.13.3]
* ACMVY4_11550: PAS domain-containing sensor histidine kinase [K07716; EC 2.7.13.3]
* ACMVY4_16365: sensor histidine kinase [K07716; EC 2.7.13.3]
* pufB (ACMVY4_10985): light-harvesting complex 1 beta chain [K08927]
* pufM (ACMVY4_11000): photosynthetic reaction center M subunit [K08929]
* ACMVY4_17930: TRAP transporter large permease [K11690]
* ACMVY4_10010: ATP-binding protein [K13598; EC 2.7.13.3]

The pathway described above: Two-component system - Minwuia sp. contig_746
KEGG pathway minw02020
Class: Environmental Information Processing > Signal transduction
